A KEGG organism pathway
Organism: Hahella chejuensis (Prokaryotes > Bacteria > other Gammaproteobacteria > Hahella)
Genes are placed on KEGG's reference pathway by orthology. The organism may not use every step.

[Reaction sequence 1]
(1) Nitrate <=> Nitrite. Nitrite + Acceptor + H2O <=> Nitrate + Reduced acceptor (R00798, EC 1.7.99.-). Catalysed by nitrate reductase / nitrite oxidoreductase, alpha subunit: narG (HCH_04011); nitrate reductase / nitrite oxidoreductase, beta subunit: narH (HCH_04010); assimilatory nitrate reductase catalytic subunit: HCH_05823; nitrate reductase gamma subunit: narI (HCH_04008); nitrate reductase (cytochrome): napA (HCH_03364); nitrate reductase (cytochrome), electron transfer subunit: napB (HCH_03366).
- Alternative to step 1: Nitrate => Nitrite. 2 Ferrocytochrome + Nitrate <=> 2 Ferricytochrome + Nitrite + H2O (R03071, EC 1.9.6.1). Catalysed by nitrate reductase (cytochrome): napA.
(2) Nitrite => Nitric oxide. Nitric oxide + H2O + Ferricytochrome c <=> Nitrite + Ferrocytochrome c + H+ (R00783, EC 1.7.2.1). Catalysed by nitrite reductase (NO-forming) / hydroxylamine reductase: HCH_04416. Alternatively: Nitric oxide + H2O + Oxidized azurin <=> Nitrite + Reduced azurin + H+ (R00785, EC 1.7.2.1). Catalysed by nitrite reductase (NO-forming) / hydroxylamine reductase: HCH_04416.
(3) Nitric oxide => Nitrous oxide. 2 Nitric oxide + 2 Ferrocytochrome c + 2 H+ <=> Nitrous oxide + 2 Ferricytochrome c + H2O (R00294, EC 1.7.2.5). Catalysed by nitric oxide reductase subunit C: HCH_04411; nitric oxide reductase subunit B: HCH_00713, norB (HCH_04410).
(4) Nitrous oxide => Nitrogen. Nitrogen + 2 Ferricytochrome c + H2O <=> Nitrous oxide + 2 Ferrocytochrome c + 2 H+ (R02804, EC 1.7.2.4). Catalysed by nitrous-oxide reductase: HCH_03388.

[Reaction sequence 2]
(1) Nitrate <=> Nitrite. Reaction R00798 (narG, narH, HCH_05823, narI, napA, napB), as in step 1 of reaction sequence 1.
(2) Nitrite => Ammonia. Ammonia + 3 NAD+ + 2 H2O <=> Nitrite + 3 NADH + 3 H+ (R00787, EC 1.7.1.4). Catalysed by nitrite reductase [NAD(P)H] small subunit: HCH_05822; nitrite reductase [NAD(P)H] large subunit: HCH_05820. Alternatively: Ammonia + 3 NADP+ + 2 H2O <=> Nitrite + 3 NADPH + 3 H+ (R00789, EC 1.7.1.4). Catalysed by nitrite reductase [NAD(P)H] small subunit: HCH_05822; nitrite reductase [NAD(P)H] large subunit: HCH_05820.

[Further reactions]
- Nitrate => Nitrite. Nitrate + Hydroquinone <=> Nitrite + Quinone + H2O (R09497, EC 1.7.5.1). Catalysed by nitrate reductase / nitrite oxidoreductase, alpha subunit: narG; nitrate reductase / nitrite oxidoreductase, beta subunit: narH; nitrate reductase gamma subunit: narI.
- Carbamoyl phosphate => Carbamate. ATP + Carbamate <=> ADP + Carbamoyl phosphate (R01395, EC 2.7.2.2). Catalysed by carbamate kinase: arcC (HCH_05488).
- Ammonia => L-Glutamine. ATP + L-Glutamate + Ammonia <=> ADP + Orthophosphate + L-Glutamine (R00253, EC 6.3.1.2). Catalysed by glutamine synthetase: HCH_00731, glnA (HCH_01036), HCH_06321.
- L-Glutamate <=> Ammonia. L-Glutamate + NAD+ + H2O <=> 2-Oxoglutarate + Ammonia + NADH + H+ (R00243, EC 1.4.1.2). Catalysed by glutamate dehydrogenase: HCH_04777.
- L-Glutamate <=> Ammonia. L-Glutamate + NADP+ + H2O <=> 2-Oxoglutarate + Ammonia + NADPH + H+ (R00248, EC 1.4.1.13). Catalysed by glutamate synthase (NADPH) large chain: HCH_05965; glutamate synthase (NADPH) small chain: HCH_05964.
- L-Glutamine => L-Glutamate. 2 L-Glutamate + NADP+ <=> L-Glutamine + 2-Oxoglutarate + NADPH + H+ (R00114, EC 1.4.1.13). Catalysed by glutamate synthase (NADPH) large chain: HCH_05965; glutamate synthase (NADPH) small chain: HCH_05964.
- CO2 => HCO3-. HCO3- + H+ <=> CO2 + H2O (R10092, EC 4.2.1.1). Catalysed by carbonic anhydrase: HCH_04117, HCH_04901; carbonic anhydrase: HCH_00805.
- Hydroxylamine => Ammonia. Ammonia + NAD+ + H2O <=> Hydroxylamine + NADH + H+ (R00143, EC 1.7.99.1). Catalysed by nitrite reductase (NO-forming) / hydroxylamine reductase: HCH_04416.

[Other genes on the map]
- HCH_03999: Nitrate/nitrite transporter [K02575]
- HCH_04000: Nitrate/nitrite transporter [K02575]
- HCH_04020: Nitrate/nitrite transporter [K02575]
- HCH_05818: Nitrate/nitrite transporter [K02575]
- HCH_06708: ABC-type nitrate/sulfonate/bicarbonate transport system, periplasmic components [K15576]
- HCH_06707: ABC-type nitrate/sulfonate/bicarbonate transport system, permease component [K15577]
- HCH_06706: ABC-type nitrate/sulfonate/bicarbonate transport system, ATPase component [K15578; EC 7.3.2.4]

The pathway described above: Nitrogen metabolism - Hahella chejuensis
KEGG pathway hch00910
Class: Metabolism > Energy metabolism

[Modules complete in this genome]
- Denitrification, nitrate => nitrogen (M00529)
- Assimilatory nitrate reduction, nitrate => ammonia (M00531)
